Prephenate biosynthesis in Prochlorococcus marinus str. MIT 9301

Class: Metabolic intermediate biosynthesis. Proteins placed by automatic annotation (unreviewed entries).

Sub-pathway: prephenate from chorismate
Step 1 of 1: chorismate mutase (EC 5.4.99.5). Genes: aroH (P9301_13821, A3PE30)
  chorismate = prephenate [RHEA:13897]
